Base excision repair - Cupriavidus pauculus
KEGG pathway cpau03410
Organism: Cupriavidus pauculus (Prokaryotes > Bacteria > Betaproteobacteria > Cupriavidus)
The steps and any description are KEGG's general ones. This genome's genes are matched to them by orthology.
Class: Genetic Information Processing > Replication and repair

[Genes]
- nth (EHF44_17300): endonuclease III [K10773; EC 3.2.2.-, 4.2.99.18]
- EHF44_07430: uracil-DNA glycosylase [K03648; EC 3.2.2.27]
- mutY (EHF44_03895): A/G-specific adenine glycosylase [K03575; EC 3.2.2.31]
- EHF44_03905: bifunctional DNA-formamidopyrimidine glycosylase/DNA-(apurinic or apyrimidinic site) lyase [K10563; EC 3.2.2.23, 4.2.99.18]
- EHF44_16540: DNA-3-methyladenine glycosylase 2 family protein [K01247; EC 3.2.2.21]
- EHF44_22285: DNA-3-methyladenine glycosylase 2 family protein [K13529; EC 3.2.2.21]
- EHF44_06355: DNA-3-methyladenine glycosylase I [K01246; EC 3.2.2.20]
- EHF44_12935: uracil-DNA glycosylase [K21929; EC 3.2.2.27]
- EHF44_25740: DUF4130 domain-containing protein [K21929; EC 3.2.2.27]
- xth (EHF44_24755): exodeoxyribonuclease III [K01142; EC 3.1.11.2]
- xth (EHF44_15560): exodeoxyribonuclease III [K01142; EC 3.1.11.2]
- xth (EHF44_04655): exodeoxyribonuclease III [K01142; EC 3.1.11.2]
- polA (EHF44_09900): DNA polymerase I [K02335; EC 2.7.7.7]
- recJ (EHF44_17195): single-stranded-DNA-specific exonuclease RecJ [K07462; EC 3.1.-.-]
- ligA (EHF44_13125): NAD-dependent DNA ligase LigA [K01972; EC 6.5.1.2]
